Type II secretion/Type IV pili in Formosa sediminum PS13

Genome GCF_007197735.1 (Bacteroidota); 2 of 27 orthologous groups present.

- PilF, Type IV pilus assembly pilotin PilF, contains TPR repeats (COG3063): FNB79_RS01370 (WP_143379595.1, 693 aa), FNB79_RS03315 (WP_246073324.1, 310 aa), FNB79_RS03705 (WP_143380023.1, 453 aa), FNB79_RS07070 (WP_143380650.1, 742 aa), FNB79_RS11105 (WP_143381374.1, 655 aa), FNB79_RS15350 (WP_143382197.1, 408 aa)
- PilJ, PilJ domain of type IV pilus chemoreceptor PilJ (COG6004): FNB79_RS07740 (WP_143380767.1, 603 aa)
Not found in this genome: EpsS (COG6003), FimT (COG4970), GspC (COG3031), GspD (COG1450), GspE (COG2804), GspF (COG1459), GspL (COG4972), GspM (COG3166), GspN (COG6001), GspO (COG1989), GspO (COG2165), GspS (COG6002), ComE (COG4796), PulJ (COG4795), PilO (COG3167), FimV (COG3170), PilA (COG4969), PilE (COG4968), PilT (COG2805), PilV (COG4967), PilW (COG4966), PilX (COG4726), PilY1 (COG3419), PilX2 (COG6006), PilY2 (COG6005)
